One subsystem of eciYali (ecModels, model), a genome-scale metabolic model of Yarrowia lipolytica CLIB122: 6 reactions and 5 genes.

1. alpha 1,2-mannosyltransferase (arm)
   beta-D-mannosyldiacetylchitobiosyldiphosphodolichol + GDP-alpha-D-mannose => pmet_y000192  (Golgi)
   Genes: YALI0A06589g or YALI0B01672g or YALI0E01892g or YALI0F25817g

2. alpha 1,2-mannosyltransferase (No1)
   pmet_y000192 [Golgi] + 5.848e-07 prot_Q6CHQ0 [cytoplasm] => alpha-D-mannosyl-beta-D-mannosyldiacetylchitobiosyldiphosphodolichol [Golgi] + GDP [Golgi] + H+ [Golgi]
   Genes: YALI0A06589g

3. alpha 1,2-mannosyltransferase (No2)
   pmet_y000192 [Golgi] + 5.848e-07 prot_Q6CG17 [cytoplasm] => alpha-D-mannosyl-beta-D-mannosyldiacetylchitobiosyldiphosphodolichol [Golgi] + GDP [Golgi] + H+ [Golgi]
   Genes: YALI0B01672g

4. alpha 1,2-mannosyltransferase (No3)
   pmet_y000192 [Golgi] + 5.848e-07 prot_Q6C7C7 [cytoplasm] => alpha-D-mannosyl-beta-D-mannosyldiacetylchitobiosyldiphosphodolichol [Golgi] + GDP [Golgi] + H+ [Golgi]
   Genes: YALI0E01892g

5. alpha 1,2-mannosyltransferase (No4)
   pmet_y000192 [Golgi] + 5.848e-07 prot_Q6C0C8 [cytoplasm] => alpha-D-mannosyl-beta-D-mannosyldiacetylchitobiosyldiphosphodolichol [Golgi] + GDP [Golgi] + H+ [Golgi]
   Genes: YALI0F25817g

6. dolichyl-phosphate-mannose--protein mannosyltransferase (No1)
   dolichyl D-mannosyl phosphate [endoplasmic reticulum] + 1.0443e-07 prot_Q6C9Y4 [cytoplasm] => dolichyl phosphate [endoplasmic reticulum] + H+ [endoplasmic reticulum] + mannan [endoplasmic reticulum]
   Genes: YALI0D07370g

Genes: YALI0A06589g, YALI0B01672g, YALI0E01892g, YALI0F25817g, YALI0D07370g

Subsystem: Other types of O-glycan biosynthesis